Sphingolipid metabolism in unclassified Christensenellaceae-Catabacteriaceae (metagenomic species pangenome msp_0781)
Subsystem of Gut microbiome atlas model msp_0781, a genome-scale metabolic model of unclassified Christensenellaceae-Catabacteriaceae (metagenomic species pangenome msp_0781). It holds 4 reactions.
The model file names no subsystems; reactions are grouped by the subsystem or pathway that their identifiers have in BiGG, VMH, KEGG or MetaCyc, so a group may be only a fragment of its pathway.

reaction | equation | compartment | EC | gene rule | PMID
Palmitoyl-CoA:L-serine C-palmitoyltransferase (decarboxylating) | L-Serine + H+ + Palmitoyl-CoA => CoA + CO2 + 3-Dehydrosphinganine | cytosol | 2.3.1.50 | - | -
beta-D-Galactosyl-1,4-beta-D-glucosylceramide galactohydrolase | H2O + LacCer => beta D-Galactose + Glucocerebroside | cytosol | 3.2.1.23 | - | -
beta-D-Galactosyl-1,4-beta-D-glucosylceramide galactohydrolase | H2O + LacCer => Galactose + Glucocerebroside | cytosol | 3.2.1.23 | - | -
Digalactosylceramide galactohydrolase | H2O + Digalactosylceramide => Galactose + Cerebroside | cytosol | 3.2.1.22 | - | -